SRRT: predicted functional interactions
Reactome functional interaction network. Organism: Homo sapiens.

SRRT has a predicted functional interaction (classifier score) with EWSR1 (0.93), PSPC1 (0.91), SMARCA5 (0.89), TLE3 (0.91), WDR5 (0.92), ZNF263 (0.91).